Staphylococcus chromogenes 1401

Carbohydrate-active enzymes of this genome, by CAZy family (locus or protein name [GenBank protein]).
Taxonomy ID: 46126
Lineage: cellular organisms; Bacteria; Bacillati; Bacillota; Bacilli; Caryophanales; Staphylococcaceae; Staphylococcus
Glycoside Hydrolases (GH) in 16 proteins; GlycosylTransferases (GT) in 25 proteins; Carbohydrate Esterases (CE) in 2 proteins; Carbohydrate-Binding Modules (CBM) in 4 proteins

GH1 (2): GJU84_03045 (LacG) [QIN26093.1]; GJU84_00480 [QIN25604.1]
GH5 (1): GJU84_11055 [QIN27550.1]
GH13 (1): GJU84_10895 [QIN27521.1]
GH32 (1): GJU84_03765 [QIN26220.1]
GH35 (1): GJU84_00360 [QIN25581.1]
GH46 (1): GJU84_11060 [QIN27551.1]
GH73 (6): GJU84_08355 [QIN27058.1]; GJU84_05070 [QIN26428.1]; GJU84_00440 [QIN25596.1]; GJU84_01495 [QIN25794.1]; GJU84_02625 [QIN26010.1]; GJU84_08950 [QIN27171.1]
GH170 (1): GJU84_02575 [QIN26001.1]
GHnc (1): GJU84_01790 [QIN25850.1]
GT2 (4): GJU84_01575 [QIN25809.1]; GJU84_08310 [QIN27049.1]; GJU84_01550 [QIN25804.1]; GJU84_09730 [QIN27320.1]
GT4 (11): GJU84_02315 [QIN25951.1]; GJU84_09760 [QIN27326.1]; GJU84_01565 (fragment) [QIN25807.1]; GJU84_11620 (GtfA) [QIN27738.1]; GJU84_08320 [QIN27051.1]; GJU84_01570 (fragment) [QIN25808.1]; GJU84_01560 (fragment) [QIN25806.1]; GJU84_06510 (BshA) [QIN26706.1]; GJU84_08305 [QIN27048.1]; GJU84_08280 [QIN27043.1]; GJU84_00840 (GtfA) [QIN25669.1]
GT8 (2): GJU84_11615 (GtfB) [QIN27737.1]; GJU84_00845 (GtfB) [QIN25670.1]
GT26 (1): GJU84_10035 [QIN27374.1]
GT28 (2): GJU84_08490 [QIN27083.1]; GJU84_06670 [QIN26737.1]
GT51 (3): GJU84_06550 [QIN26714.1]; GJU84_04145 [QIN26294.1]; GJU84_05275 [QIN27676.1]
GT119 (2): GJU84_08000 [QIN26989.1]; GJU84_03565 [QIN26185.1]
CE9 (2): GJU84_04400 (NagA) [QIN26313.1]; GJU84_00385 (NagA) [QIN25586.1]
CBM50 (1): GJU84_06410 [QIN26686.1]
CBM50+CBM50 (1): GJU84_09920 [QIN27352.1]
CBM50+CBM50+CBM50 (1): GJU84_10965 [QIN27534.1]
CBM50+GHnc (1): GJU84_03505 [QIN26174.1]